One subsystem of Path2Models BMID000000141475, a genome-scale metabolic model of Rhizobium leguminosarum bv. viciae (strain 3841): 5 reactions and 9 genes.
The model assigns no subsystems; reactions are grouped by the KEGG pathway of their KEGG reaction, so a group may be only a fragment of its pathway. Arrows are two-way because the pipeline did not curate directions.

1. L-Phenylalanine:2-oxoglutarate aminotransferase, EC 2.6.1.1, 2.6.1.24, 2.6.1.42, 2.6.1.5, 2.6.1.57, 2.6.1.58, 2.6.1.60, 2.6.1.7, 2.6.1.9
   2-oxoglutarate + L-phenylalanine ⇌ keto-phenylpyruvate + L-glutamate  (intracellular)
   Genes: RL_RS27700 [pRL100056] or RL_RS07695 [RL1482] or hisC [RL4338] or hisC [RL4629] or RL_RS17735 [RL3443] or RL_RS23045 [RL4471] or RL_RS29560 [pRL100431] or RL_RS34960 [pRL120409]

2. L-phenylalanine:pyruvate aminotransferase, EC 2.6.1.58
   pyruvate + L-phenylalanine ⇌ keto-phenylpyruvate + L-alanine zwitterion  (intracellular)
   Genes: RL_RS07695 [RL1482] or RL_RS17735 [RL3443] or hisC [RL4338] or RL_RS23045 [RL4471] or hisC [RL4629] or RL_RS27700 [pRL100056] or RL_RS29560 [pRL100431] or RL_RS34960 [pRL120409]

3. primary-amine oxidase, EC 1.4.3.21, 1.4.3.6
   H(+) + NH4(+) + 1-methylpyrrolinium + hydrogen peroxide ⇌ H(+) + N-methylputrescinium(2+) + dioxygen  (intracellular)
   Genes: RL_RS15680 [RL3036]

4. primary-amine oxidase, EC 1.4.3.21
   H(+) + H2O + dioxygen + cadaverine ⇌ H(+) + NH4(+) + hydrogen peroxide + 5-aminopentanal  (intracellular)
   Genes: RL_RS15680 [RL3036]

5. putrescine:putrescine 4-aminobutyltransferase (ammonia-forming), EC 2.5.1.44
   NH4(+) + sym-homospermidinium(3+) ⇌ 2 putrescine  (intracellular)
   Genes: RL_RS21015 [RL4073]

Genes: RL_RS27700, RL_RS07695, hisC, RL_RS17735, RL_RS23045, RL_RS29560, RL_RS34960, RL_RS15680, RL_RS21015

Subsystem: Tropane, piperidine and pyridine alkaloid biosynthesis